# Toluene degradation - Cystobacter fuscus
KEGG pathway cfus00623
Organism: Cystobacter fuscus (Prokaryotes > Bacteria > Myxococcota > Cystobacter)
Derived from the reference map by orthology, which does not show that the pathway is active here.
Class: Metabolism > Xenobiotics biodegradation and metabolism

Reactions
3-Chloro-2-methyldienelactone => 3-Chloro-2-methylmaleylacetate. 3-Chloro-2-methyldienelactone + H2O <=> 3-Chloro-2-methylmaleylacetate (R09220, EC 3.1.1.45). Catalysed by carboxymethylenebutenolidase: CYFUS_005397, CYFUS_005698, CYFUS_009439, CYFUS_006208.
2-Chloro-5-methyl-cis-dienelactone => 2-Chloro-5-methylmaleylacetate. 2-Chloro-5-methyl-cis-dienelactone + H2O <=> 2-Chloro-5-methylmaleylacetate (R09222, EC 3.1.1.45). Catalysed by carboxymethylenebutenolidase: CYFUS_005397, CYFUS_005698, CYFUS_009439, CYFUS_006208.

Compounds on the reference map, across all species
Succinyl-CoA; 4-Hydroxybenzoate; Benzoate; 3,4-Dihydroxybenzoate; Benzaldehyde; Benzoyl-CoA; Benzyl alcohol; 3-Hydroxybenzoate; 4-Hydroxybenzaldehyde; Toluene; 3-Cresol; 4-Cresol; o-Cresol; 4-Sulfobenzoate; 2,3-Dihydroxytoluene; 3-Hydroxybenzaldehyde; 3-Hydroxybenzyl alcohol; 3-Methyl-cis,cis-hexadienedioate; 3-Methylmuconolactone; 4-Methylmuconolactone; Toluene-cis-dihydrodiol; Toluene-4-sulfonate; 4-Sulfobenzyl alcohol; 4-Sulfobenzaldehyde; 4-Methylcatechol; Benzylsuccinate; Benzylsuccinyl-CoA; E-Phenylitaconyl-CoA; (2S)-[(R)-Hydroxy(phenyl)methyl]succinyl-CoA; (S)-2-Benzoylsuccinyl-CoA; 2,4-Dimethylphenol; 2,4-Dichlorotoluene; 4,6-Dichloro-3-methyl-cis-1,2-dihydroxycyclohexa-3,5-diene; 4,6-Dichloro-3-methylcatechol; 3,5-Dichloro-2-methylmuconate; 2-Chloro-5-methyl-cis-dienelactone; 2-Chloro-5-methylmaleylacetate; 5-Methylmaleylacetate; 2-Methyl-3-oxoadipate; 3,5-Dichloro-2-methylmuconolactone; 3-Chloro-2-methyldienelactone; 3-Chloro-2-methylmaleylacetate; 4-Methyl-3-oxoadipate-enol-lactone; 4-Methyl-3-oxoadipate; 4-Hydroxy-3-methylbenzaldehyde; 4-Hydroxy-3-methylbenzoate; 4-Hydroxyisophthalate

Related pathways
Benzoate degradation
